# Lipopolysaccharide biosynthesis - Haliscomenobacter hydrossis
KEGG pathway hhy00540
Organism: Haliscomenobacter hydrossis (Prokaryotes > Bacteria > Bacteroidota > Haliscomenobacter)
Projected from a reference pathway through KEGG orthologs, so not all of it need apply to this organism.
Class: Metabolism > Glycan biosynthesis and metabolism

Lipopolysaccharide (LPS) is the major component of the outer membrane of Gram-negative bacteria consisting of three domains: a hydrophobic anchor called lipid A, a non-repeating core oligosaccharide (OS) and a repetitive glycan polymer called O-antigen or O-polysaccharide (O-PS). The enzymes for the biosynthesis of lipid A are well conserved among Gram-negative bacterial species. The core OS connecting lipid A with O-antigen is divided into inner and outer parts. Five core types, K-12 and R1-R4, are identified in Escherichia coli, with the common inner part composed of Kdo (ketodeoxyoctulosonic acid) and Hep (heptose) residues and the outer part made of various sugar residues. O-antigen is the most variable part used for serotyping of pathogenic Escherichia coli, where about 170 types are known. All three domains are involved in toxicity, pathogenicity, antimicrobial resistance and other activities.

KDO2-lipid A biosynthesis, Raetz pathway, LpxL-LpxM type (module M00060, partly present):
1) UDP-N-acetyl-alpha-D-glucosamine => UDP-3-O-(3-hydroxytetradecanoyl)-N-acetylglucosamine. (3R)-3-Hydroxytetradecanoyl-[acyl-carrier protein] + UDP-N-acetyl-alpha-D-glucosamine <=> Acyl-carrier protein + UDP-3-O-(3-hydroxytetradecanoyl)-N-acetylglucosamine (R04567, EC 2.3.1.129). Catalysed by UDP-N-acetylglucosamine acyltransferase: Halhy_4708.
2) UDP-3-O-(3-hydroxytetradecanoyl)-N-acetylglucosamine => UDP-3-O-(3-hydroxytetradecanoyl)-D-glucosamine. UDP-3-O-(3-hydroxytetradecanoyl)-N-acetylglucosamine + H2O <=> UDP-3-O-(3-hydroxytetradecanoyl)-D-glucosamine + Acetate (R04587, EC 3.5.1.108). Catalysed by UDP-3-O-[3-hydroxymyristoyl] N-acetylglucosamine deacetylase / 3-hydroxyacyl-[acyl-carrier-protein] dehydratase: Halhy_4709.
3) UDP-3-O-(3-hydroxytetradecanoyl)-D-glucosamine => UDP-2,3-bis(3-hydroxytetradecanoyl)glucosamine. UDP-3-O-(3-hydroxytetradecanoyl)-D-glucosamine + (3R)-3-Hydroxytetradecanoyl-[acyl-carrier protein] <=> UDP-2,3-bis(3-hydroxytetradecanoyl)glucosamine + Acyl-carrier protein (R04550, EC 2.3.1.191). Catalysed by UDP-3-O-[3-hydroxymyristoyl] glucosamine N-acyltransferase: Halhy_3086, Halhy_4710.
4) UDP-2,3-bis(3-hydroxytetradecanoyl)glucosamine => Lipid X. UDP-2,3-bis(3-hydroxytetradecanoyl)glucosamine + H2O <=> UMP + Lipid X (R04549, EC 3.6.1.54). Catalysed by UDP-2,3-diacylglucosamine hydrolase: Halhy_2685.
5) UDP-2,3-bis(3-hydroxytetradecanoyl)glucosamine + Lipid X => Lipid A disaccharide. UDP-2,3-bis(3-hydroxytetradecanoyl)glucosamine + Lipid X <=> UDP + Lipid A disaccharide (R04606, EC 2.4.1.182). Catalysed by lipid-A-disaccharide synthase: Halhy_5064.
6) Lipid A disaccharide => 2,3,2'3'-Tetrakis(3-hydroxytetradecanoyl)-D-glucosaminyl-1,6-beta-D-glucosamine 1,4'-bisphosphate. ATP + Lipid A disaccharide <=> ADP + 2,3,2'3'-Tetrakis(3-hydroxytetradecanoyl)-D-glucosaminyl-1,6-beta-D-glucosamine 1,4'-bisphosphate (R04657, EC 2.7.1.130). Catalysed by tetraacyldisaccharide 4'-kinase: Halhy_2005.
7) 2,3,2'3'-Tetrakis(3-hydroxytetradecanoyl)-D-glucosaminyl-1,6-beta-D-glucosamine 1,4'-bisphosphate => 3-Deoxy-D-manno-octulosonyl-lipid IV(A). 2,3,2'3'-Tetrakis(3-hydroxytetradecanoyl)-D-glucosaminyl-1,6-beta-D-glucosamine 1,4'-bisphosphate + CMP-3-deoxy-D-manno-octulosonate <=> 3-Deoxy-D-manno-octulosonyl-lipid IV(A) + CMP (R04658, EC 2.4.99.12). Catalysed by 3-deoxy-D-manno-octulosonic-acid transferase: Halhy_6282.
8) 3-Deoxy-D-manno-octulosonyl-lipid IV(A) => KDO2-lipid IVA. 3-Deoxy-D-manno-octulosonyl-lipid IV(A) + CMP-3-deoxy-D-manno-octulosonate <=> KDO2-lipid IVA + CMP (R05074, EC 2.4.99.13). Catalysed by 3-deoxy-D-manno-octulosonic-acid transferase: Halhy_6282.
9) KDO2-lipid IVA => Lauroyl-KDO2-lipid IV(A). Dodecanoyl-[acyl-carrier protein] + KDO2-lipid IVA <=> Lauroyl-KDO2-lipid IV(A) + Acyl-carrier protein (R05146, EC 2.3.1.241). Catalysed by Kdo2-lipid IVA lauroyltransferase/acyltransferase: Halhy_3288.
10) Lauroyl-KDO2-lipid IV(A) => KDO2-lipid A. Reaction R05075. No gene is listed for this step.

Further reactions:
D-Arabinose 5-phosphate => 3-Deoxy-D-manno-octulosonate 8-phosphate. 3-Deoxy-D-manno-octulosonate 8-phosphate + Orthophosphate <=> Phosphoenolpyruvate + D-Arabinose 5-phosphate + H2O (R03254, EC 2.5.1.55). Catalysed by 2-dehydro-3-deoxyphosphooctonate aldolase (KDO 8-P synthase): Halhy_4528.
3-Deoxy-D-manno-octulosonate 8-phosphate => 3-Deoxy-D-manno-octulosonate. 3-Deoxy-D-manno-octulosonate 8-phosphate + H2O <=> 3-Deoxy-D-manno-octulosonate + Orthophosphate (R03350, EC 3.1.3.45). Catalysed by 3-deoxy-D-manno-octulosonate 8-phosphate phosphatase (KDO 8-P phosphatase): Halhy_0257.
3-Deoxy-D-manno-octulosonate => CMP-3-deoxy-D-manno-octulosonate. CTP + 3-Deoxy-D-manno-octulosonate <=> Diphosphate + CMP-3-deoxy-D-manno-octulosonate (R03351, EC 2.7.7.38). Catalysed by 3-deoxy-manno-octulosonate cytidylyltransferase (CMP-KDO synthetase): Halhy_6322.
Sedoheptulose 7-phosphate <=> D-glycero-beta-D-manno-Heptose 7-phosphate (R05645, EC 5.3.1.28). Catalysed by D-sedoheptulose 7-phosphate isomerase: Halhy_3742, Halhy_0942.
D-glycero-beta-D-manno-Heptose 7-phosphate => D-glycero-beta-D-manno-Heptose 1,7-bisphosphate. ATP + D-glycero-beta-D-manno-Heptose 7-phosphate <=> ADP + D-glycero-beta-D-manno-Heptose 1,7-bisphosphate (R05646, EC 2.7.1.167). Catalysed by D-glycero-beta-D-manno-heptose-7-phosphate kinase: Halhy_6281.
D-glycero-beta-D-manno-Heptose 1,7-bisphosphate => D-glycero-beta-D-manno-Heptose 1-phosphate. D-glycero-beta-D-manno-Heptose 1,7-bisphosphate + H2O <=> D-glycero-beta-D-manno-Heptose 1-phosphate + Orthophosphate (R05647, EC 3.1.3.82). Catalysed by D-glycero-D-manno-heptose 1,7-bisphosphate phosphatase: Halhy_0365.
D-glycero-beta-D-manno-Heptose 1-phosphate => ADP-D-glycero-beta-D-manno-heptose. ATP + D-glycero-beta-D-manno-Heptose 1-phosphate <=> Diphosphate + ADP-D-glycero-beta-D-manno-heptose (R05644, EC 2.7.7.70). Catalysed by D-glycero-beta-D-manno-heptose 1-phosphate adenylyltransferase: Halhy_3525.
ADP-D-glycero-beta-D-manno-heptose <=> ADP-L-glycero-beta-D-manno-heptose (R05176, EC 5.1.3.20). Catalysed by ADP-L-glycero-D-manno-heptose 6-epimerase: Halhy_0421.
Sedoheptulose 7-phosphate <=> D-glycero-alpha-D-manno-Heptose 7-phosphate (R09769, EC 5.3.1.28). Catalysed by D-sedoheptulose 7-phosphate isomerase: Halhy_3742, Halhy_0942.
D-glycero-alpha-D-manno-Heptose 1,7-bisphosphate => D-glycero-alpha-D-manno-Heptose 1-phosphate. D-glycero-alpha-D-manno-Heptose 1,7-bisphosphate + H2O <=> D-glycero-alpha-D-manno-Heptose 1-phosphate + Orthophosphate (R09771, EC 3.1.3.83). Catalysed by D-glycero-D-manno-heptose 1,7-bisphosphate phosphatase: Halhy_0365.
Octadecanoyl-[acyl-carrier protein] + H. pylori KDO2-lipid IVA <=> Stearoyl-KDO2-lipid IVA + Acyl-carrier protein (R12193, EC 2.3.1.-). Catalysed by Kdo2-lipid IVA lauroyltransferase/acyltransferase: Halhy_3288.
D-Arabinose 5-phosphate <=> D-Ribulose 5-phosphate (R01530, EC 5.3.1.13). Catalysed by arabinose-5-phosphate isomerase: Halhy_2772.
3-Deoxy-D-manno-octulosonyl-lipid IV(A) + CMP-3-deoxy-D-manno-octulosonate <=> Di[3-deoxy-D-manno-octulosonyl]-lipid IV(A) + CMP (R06285, EC 2.4.99.13). Catalysed by 3-deoxy-D-manno-octulosonic-acid transferase: Halhy_6282.

Other genes on the map:
Halhy_2034: O-antigen polymerase [K02847; EC 2.4.99.26]
